Pathway: Phenylalanine, tyrosine and tryptophan biosynthesis - Streptomyces caniscabiei
KEGG pathway scae00400
Organism: Streptomyces caniscabiei (Prokaryotes > Bacteria > Actinomycetota > Streptomyces)
Derived from the reference map by orthology, which does not show that the pathway is active here.
Class: Metabolism > Amino acid metabolism

Shikimate pathway, phosphoenolpyruvate + erythrose-4P => chorismate (module M00022, partly present):
Step 1: Phosphoenolpyruvate + D-Erythrose 4-phosphate => 2-Dehydro-3-deoxy-D-arabino-heptonate 7-phosphate. Phosphoenolpyruvate + D-Erythrose 4-phosphate + H2O <=> 2-Dehydro-3-deoxy-D-arabino-heptonate 7-phosphate + Orthophosphate (R01826, EC 2.5.1.54). Catalysed by 3-deoxy-7-phosphoheptulonate synthase: IHE65_08545, IHE65_33210.
Step 2: 2-Dehydro-3-deoxy-D-arabino-heptonate 7-phosphate => 3-Dehydroquinate. 2-Dehydro-3-deoxy-D-arabino-heptonate 7-phosphate <=> 3-Dehydroquinate + Orthophosphate (R03083, EC 4.2.3.4). Catalysed by 3-dehydroquinate synthase: aroB (IHE65_37070).
Step 3: 3-Dehydroquinate <=> 3-Dehydroshikimate. 3-Dehydroquinate <=> 3-Dehydroshikimate + H2O (R03084, EC 4.2.1.10). Catalysed by 3-dehydroquinate dehydratase II: aroQ (IHE65_34145).
Step 4: 3-Dehydroshikimate <=> Shikimate. Reaction R02413. No gene is listed for this step.
Step 5: Shikimate => Shikimate 3-phosphate. ATP + Shikimate <=> ADP + Shikimate 3-phosphate (R02412, EC 2.7.1.71). Catalysed by shikimate kinase: IHE65_37060.
Step 6: Shikimate 3-phosphate <=> 5-O-(1-Carboxyvinyl)-3-phosphoshikimate. Phosphoenolpyruvate + Shikimate 3-phosphate <=> Orthophosphate + 5-O-(1-Carboxyvinyl)-3-phosphoshikimate (R03460, EC 2.5.1.19). Catalysed by 3-phosphoshikimate 1-carboxyvinyltransferase: aroA (IHE65_14270), aroA (IHE65_28660).
Step 7: 5-O-(1-Carboxyvinyl)-3-phosphoshikimate => Chorismate. 5-O-(1-Carboxyvinyl)-3-phosphoshikimate <=> Chorismate + Orthophosphate (R01714, EC 4.2.3.5). Catalysed by chorismate synthase: aroC (IHE65_37055).

Tryptophan biosynthesis, chorismate => tryptophan (module M00023, partly present):
Step 1: Chorismate => Anthranilate. Chorismate + Ammonia <=> Anthranilate + Pyruvate + H2O (R00985, EC 4.1.3.27). Catalysed by anthranilate synthase component I: IHE65_33590. Alternatively: Chorismate + L-Glutamine <=> Anthranilate + Pyruvate + L-Glutamate (R00986, EC 4.1.3.27). Catalysed by anthranilate synthase component I: IHE65_33590.
Step 2: Anthranilate <=> N-(5-Phospho-D-ribosyl)anthranilate. N-(5-Phospho-D-ribosyl)anthranilate + Diphosphate <=> Anthranilate + 5-Phospho-alpha-D-ribose 1-diphosphate (R01073, EC 2.4.2.18). Catalysed by anthranilate phosphoribosyltransferase: trpD (IHE65_33040).
Step 3: N-(5-Phospho-D-ribosyl)anthranilate <=> 1-(2-Carboxyphenylamino)-1-deoxy-D-ribulose 5-phosphate (R03509, EC 5.3.1.24). Catalysed by phosphoribosylanthranilate isomerase: IHE65_40685; phosphoribosyl isomerase A: priA (IHE65_33565).
Step 4: 1-(2-Carboxyphenylamino)-1-deoxy-D-ribulose 5-phosphate <=> Indoleglycerol phosphate. 1-(2-Carboxyphenylamino)-1-deoxy-D-ribulose 5-phosphate <=> Indoleglycerol phosphate + CO2 + H2O (R03508, EC 4.1.1.48). Catalysed by indole-3-glycerol phosphate synthase: trpC (IHE65_33610).
Step 5: Indoleglycerol phosphate <=> L-Tryptophan. L-Serine + Indoleglycerol phosphate <=> L-Tryptophan + D-Glyceraldehyde 3-phosphate + H2O (R02722, EC 4.2.1.20). Catalysed by tryptophan synthase alpha chain: trpA (IHE65_33620); tryptophan synthase beta chain: trpB (IHE65_33615).

Phenylalanine biosynthesis, chorismate => phenylpyruvate => phenylalanine (module M00024, partly present):
Step 1: Chorismate <=> Prephenate (R01715, EC 5.4.99.5). Catalysed by chorismate mutase: IHE65_33760; chorismate mutase: IHE65_17035, IHE65_28980; chorismate mutase: aroH (IHE65_35430).
Step 2: Prephenate => Phenylpyruvate. Prephenate <=> Phenylpyruvate + H2O + CO2 (R01373, EC 4.2.1.51). Catalysed by prephenate dehydratase: pheA (IHE65_22945).
Step 3: Phenylpyruvate <=> L-Phenylalanine. L-Phenylalanine + 2-Oxoglutarate <=> Phenylpyruvate + L-Glutamate (R00694, EC 2.6.1.1, 2.6.1.9). Catalysed by aspartate aminotransferase: IHE65_17660; histidinol-phosphate aminotransferase: hisC (IHE65_22855), cobC (IHE65_34865), hisC (IHE65_39005), IHE65_33545.

Tyrosine biosynthesis, chorismate => HPP => tyrosine (module M00025, partly present):
Step 1: Chorismate <=> Prephenate. Reaction R01715 (IHE65_33760, IHE65_17035, IHE65_28980, aroH), as in step 1 of module M00024.
Step 2: Prephenate <=> 3-(4-Hydroxyphenyl)pyruvate. Prephenate + NAD+ <=> 3-(4-Hydroxyphenyl)pyruvate + CO2 + NADH + H+ (R01728, EC 1.3.1.12). Catalysed by prephenate dehydrogenase: IHE65_35435.
Step 3: 3-(4-Hydroxyphenyl)pyruvate <=> L-Tyrosine. L-Tyrosine + 2-Oxoglutarate <=> 3-(4-Hydroxyphenyl)pyruvate + L-Glutamate (R00734, EC 2.6.1.1, 2.6.1.9). Catalysed by aspartate aminotransferase: IHE65_17660; histidinol-phosphate aminotransferase: hisC, cobC, IHE65_33545.

Further reactions:
* L-Arogenate => L-Phenylalanine. L-Arogenate <=> L-Phenylalanine + H2O + CO2 (R00691, EC 4.2.1.51). Catalysed by prephenate dehydratase: pheA.
* 3-Dehydroshikimate => 3,4-Dihydroxybenzoate. 3-Dehydroshikimate <=> 3,4-Dihydroxybenzoate + H2O (R01627, EC 4.2.1.118). Catalysed by 3-dehydroshikimate dehydratase: IHE65_06335.
* Shikimate <=> 3-Dehydroshikimate. Shikimate + NAD+ <=> 3-Dehydroshikimate + NADH + H+ (R06847, EC 1.1.1.24). Catalysed by quinate/shikimate dehydrogenase (NAD+): IHE65_06340.
* Indoleglycerol phosphate <=> Indole. Indoleglycerol phosphate <=> Indole + D-Glyceraldehyde 3-phosphate (R02340, EC 4.2.1.20). Catalysed by tryptophan synthase alpha chain: trpA; tryptophan synthase beta chain: trpB.
* Indole => L-Tryptophan. L-Serine + Indole <=> L-Tryptophan + H2O (R00674, EC 4.2.1.20). Catalysed by tryptophan synthase alpha chain: trpA; tryptophan synthase beta chain: trpB.
* Quinate <=> 3-Dehydroquinate. Quinate + NAD+ <=> 3-Dehydroquinate + NADH + H+ (R01872, EC 1.1.1.24). Catalysed by quinate/shikimate dehydrogenase (NAD+): IHE65_06340.
